AGORA2 Pantoea agglomerans P10c: Fatty acid oxidation
Organism: Pantoea agglomerans P10c
8 reactions and 7 genes.
Reactions are grouped by the subsystem they have in other AGORA2 strains.

1. acetyl-CoA C-acyltransferase (butanoyl-CoA) (r) (ACACT2r), EC 2.3.1.16
   Acetyl-CoA + Butanoyl-CoA <=> 3-Oxohexanoyl-CoA + CoA  (cytoplasm)
   Genes: Pantoea_agglomerans_P10c__.RAST.CDS.4084 or Pantoea_agglomerans_P10c__.RAST.CDS.1606 or Pantoea_agglomerans_P10c__.RAST.CDS.1606 or Pantoea_agglomerans_P10c__.RAST.CDS.4084
   MetaNetX MNXR343

2. acetyl-CoA C-acyltransferase (hexanoyl-CoA) (r) (ACACT3r), EC 2.3.1.16
   Acetyl-CoA + Hexanoyl-CoA (n-C6:0CoA) <=> 3-Oxooctanoyl-CoA + CoA  (cytoplasm)
   Genes: Pantoea_agglomerans_P10c__.RAST.CDS.4084 or Pantoea_agglomerans_P10c__.RAST.CDS.1606
   MetaNetX MNXR344

3. acetyl-CoA C-acyltransferase (octanoyl-CoA) (r) (ACACT4r), EC 2.3.1.16
   Acetyl-CoA + Octanoyl-CoA (n-C8:0CoA) <=> 3-Oxodecanoyl-CoA + CoA  (cytoplasm)
   Genes: Pantoea_agglomerans_P10c__.RAST.CDS.1606 or Pantoea_agglomerans_P10c__.RAST.CDS.4084
   MetaNetX MNXR345

4. acetyl-CoA C-acyltransferase (decanoyl-CoA) (r) (ACACT5r), EC 2.3.1.16
   Acetyl-CoA + Decanoyl-CoA (n-C10:0CoA) <=> 3-Oxododecanoyl-CoA + CoA  (cytoplasm)
   Genes: Pantoea_agglomerans_P10c__.RAST.CDS.4084 or Pantoea_agglomerans_P10c__.RAST.CDS.1606
   MetaNetX MNXR346

5. acetyl-CoA C-acyltransferase (dodecanoyl-CoA) (r) (ACACT6r), EC 2.3.1.16
   Acetyl-CoA + Dodecanoyl-CoA (n-C12:0CoA) <=> 3-Oxotetradecanoyl-CoA + CoA  (cytoplasm)
   Genes: Pantoea_agglomerans_P10c__.RAST.CDS.1606 or Pantoea_agglomerans_P10c__.RAST.CDS.4084
   MetaNetX MNXR347

6. acetyl-CoA C-acyltransferase (tetradecanoyl-CoA) (r) (ACACT7r), EC 2.3.1.16
   Acetyl-CoA + Tetradecanoyl-CoA (n-C14:0CoA) <=> 3-oxopalmitoyl-CoA(4-) + CoA  (cytoplasm)
   Genes: Pantoea_agglomerans_P10c__.RAST.CDS.1606 or Pantoea_agglomerans_P10c__.RAST.CDS.4084
   MetaNetX MNXR348

7. Acetyl Coenzyme A Acp Transacylase (ACOATA), EC 2.3.1.38
   acyl carrier protein + Acetyl-CoA <=> Acetyl-ACP + CoA  (cytoplasm)
   Genes: Pantoea_agglomerans_P10c__.RAST.CDS.2870 and (Pantoea_agglomerans_P10c__.RAST.CDS.98 or Pantoea_agglomerans_P10c__.RAST.CDS.2874)
   MetaNetX MNXR35617

8. Malonyl Coenzyme A-Acp Transacylase (MCOATA), EC 2.3.1.85
   acyl carrier protein + Malonyl-CoA <=> CoA + Malonyl-[acyl-carrier protein]  (cytoplasm)
   Genes: Pantoea_agglomerans_P10c__.RAST.CDS.2871 or Pantoea_agglomerans_P10c__.RAST.CDS.1130
   MetaNetX MNXR35619

Genes: Pantoea_agglomerans_P10c__.RAST.CDS.4084, Pantoea_agglomerans_P10c__.RAST.CDS.1606, Pantoea_agglomerans_P10c__.RAST.CDS.2870, Pantoea_agglomerans_P10c__.RAST.CDS.98, Pantoea_agglomerans_P10c__.RAST.CDS.2874, Pantoea_agglomerans_P10c__.RAST.CDS.2871, Pantoea_agglomerans_P10c__.RAST.CDS.1130